Pathway: Oxytocin signaling pathway - Bos javanicus (banteng)
KEGG pathway bjv04921
Organism: Bos javanicus (banteng) (Eukaryotes > Animals > Mammals > Artiodactyla)
The steps and any description are KEGG's general ones. This genome's genes are matched to them by orthology.
Only part of this genome's gene assignments is listed here.
Class: Organismal Systems > Endocrine system

## Interactions and regulation (reference wiring, genes placed by orthology)
* Key: -> activation, -| inhibition, => induced expression, =| repressed expression, --- binding, -+- dissociation, ..> indirect effect, -/- lost interaction, ... state change.
* MAPK7 => PTGS2; MEF2C; JUN; CCND1; FOS; ELK1
* Cyclic ADP-ribose -> RYR1/RYR2/RYR3
* OXTR -> 133252724 [GNAQ]; GNAS/133259478 [GNAS]; GNAI2/GNAI3/GNAI1; CACNA1C group (CACNA1C, CACNA1D, CACNA1S, CACNA2D3, CACNG1, CACNG3, CACNG7)
* OXTR -> RHOA (indirect effect)
* 133252724 [GNAQ] -> KRAS/NRAS; PLCB3 group (PLCB3, PLCB2, PLCB1, PLCB4)
* 133252724 [GNAQ] -| KCNJ2/KCNJ12/KCNJ14
* KRAS/NRAS -> RAF1
* RAF1 -> MAP2K1/MAP2K2 (phosphorylation)
* MAP2K1/MAP2K2 -> MAPK1/MAPK3 (phosphorylation)
* MAPK1/MAPK3 -> PLA2G4A group (PLA2G4A, PLA2G4B, PLA2G4E, PLA2G4D, PLA2G4F) (phosphorylation)
* MAPK1/MAPK3 => PTGS2; MEF2C; JUN; CCND1; FOS; ELK1
* PLA2G4A group -> Arachidonate
* PLCB3 group -> Diacylglycerol; D-myo-Inositol 1,4,5-trisphosphate
* D-myo-Inositol 1,4,5-trisphosphate -> ITPR1/ITPR2
* Diacylglycerol -> PRKCA/PRKCB/PRKCG
* PRKCA/PRKCB/PRKCG -> RAF1 (phosphorylation)
* RHOA -> ROCK1/ROCK2
* ROCK1/ROCK2 -| PPP1CC group (PPP1CC, PPP1CA, PPP1CB, PPP1R12A) (phosphorylation)
* PPP1CC group -> MYL6B/MYL6 (dephosphorylation)
* GNAI2/GNAI3/GNAI1 -> KCNJ3/KCNJ9/KCNJ5
* GNAI2/GNAI3/GNAI1 -| ADCY1 group (ADCY1, ADCY2, ADCY3, ADCY4, ADCY5, ADCY6, ADCY7, ADCY8, ADCY9)
* GNAI2/GNAI3/GNAI1 -> PLCB3 group; PIK3CG/PIK3R5/PIK3R6 (indirect effect)
* ADCY1 group -> 3',5'-Cyclic AMP
* 3',5'-Cyclic AMP -> PRKACB/PRKACA
* PIK3CG/PIK3R5/PIK3R6 -> EGFR (indirect effect)
* EGFR -> MAPK1/MAPK3 (indirect effect)
* PLCB3 group -> EGFR (indirect effect)
* GNAS/133259478 [GNAS] -> ADCY1 group
* Calcium cation -> PRKCA/PRKCB/PRKCG; 133233461 [CALM]
* 133233461 [CALM] -> PPP3CB group (PPP3CB, PPP3CA, PPP3CC, PPP3R2, PPP3R1); CAMKK2; CAMK1G group (CAMK1G, CAMK1, CAMK1D, CAMK2G, CAMK2B, CAMK2D, CAMK2A); MYLK3 group (MYLK3, MYLK4, MYLK, MYLK2)
* PPP3CB group -> NFATC1 group (NFATC1, NFATC2, NFATC3, NFATC4) (dephosphorylation)
* NFATC1 group => PTGS2; RGS2
* CAMK1G group -> NOS3
* NOS3 -> Nitric oxide
* Nitric oxide -> GUCY1A1/GUCY1A2/GUCY1B1
* GUCY1A1/GUCY1A2/GUCY1B1 -> 3',5'-Cyclic GMP
* CAMKK2 -> PRKAA1 group (PRKAA1, PRKAA2, PRKAB1, PRKAB2, PRKAG3, PRKAG2, PRKAG1)
* MYLK3 group -> MYL6B/MYL6 (phosphorylation)
* ACTG1/ACTB --- MYL6B/MYL6

## Genes
* MYLK3 (133229518): myosin-light-chain kinase [K00907; EC 2.7.11.18]
* MYLK4 (133236799): myosin-light-chain kinase [K00907; EC 2.7.11.18]
* MYLK (133242089): myosin-light-chain kinase [K00907; EC 2.7.11.18]
* MYLK2 (133259559): myosin-light-chain kinase [K00907; EC 2.7.11.18]
* 133233461: calmodulin-alpha-like [K02183]
* PRKCA (133232989): classical protein kinase C alpha type [K02677; EC 2.7.11.13]
* EEF2 (133250873): elongation factor 2 [K03234]
* OXTR (133235173): oxytocin receptor [K04229]
* PRKACB (133244383): protein kinase A [K04345; EC 2.7.11.11]
* PRKACA (133250541): protein kinase A [K04345; EC 2.7.11.11]
* PPP3CB (133240473): serine/threonine-protein phosphatase 2B catalytic subunit [K04348; EC 3.1.3.16]
* PPP3CA (133249319): serine/threonine-protein phosphatase 2B catalytic subunit [K04348; EC 3.1.3.16]
* PPP3CC (133253335): serine/threonine-protein phosphatase 2B catalytic subunit [K04348; EC 3.1.3.16]
* EGFR (133234980): epidermal growth factor receptor [K04361; EC 2.7.10.1]
* RAF1 (133235543): RAF proto-oncogene serine/threonine-protein kinase [K04366; EC 2.7.11.1]
* MAP2K1 (133255661): mitogen-activated protein kinase kinase 1 [K04368; EC 2.7.12.2]
* MAP2K2 (133250870): mitogen-activated protein kinase kinase 2 [K04369; EC 2.7.12.2]
* MAPK1 (133229177): mitogen-activated protein kinase 1/3 [K04371; EC 2.7.11.24]
* MAPK3 (133238450): mitogen-activated protein kinase 1/3 [K04371; EC 2.7.11.24]
* ELK1 (133243260): ETS domain-containing protein Elk-1 [K04375]
* FOS (133254987): proto-oncogene protein c-fos [K04379]
* NFATC1 (133237428): nuclear factor of activated T-cells, cytoplasmic 1 [K04446]
* JUN (133244514): transcription factor AP-1 [K04448]
* MEF2C (133251657): MADS-box transcription enhancer factor 2C [K04454]
* MAPK7 (133232150): mitogen-activated protein kinase 7 [K04464; EC 2.7.11.24]
* CCND1 (133241580): G1/S-specific cyclin-D1 [K04503]
* RHOA (133235749): Ras homolog gene family, member A [K04513]
* ROCK1 (133237593): Rho-associated protein kinase 1 [K04514; EC 2.7.11.39]
* CAMK2G (133240489): calcium/calmodulin-dependent protein kinase (CaM kinase) II [K04515; EC 2.7.11.17]
* CAMK2B (133246298): calcium/calmodulin-dependent protein kinase (CaM kinase) II [K04515; EC 2.7.11.17]
* CAMK2D (133249236): calcium/calmodulin-dependent protein kinase (CaM kinase) II [K04515; EC 2.7.11.17]
* CAMK2A (133251484): calcium/calmodulin-dependent protein kinase (CaM kinase) II [K04515; EC 2.7.11.17]
* GNAI2 (133235379): guanine nucleotide-binding protein G(i) subunit alpha [K04630]
* GNAI3 (133244154): guanine nucleotide-binding protein G(i) subunit alpha [K04630]
* GNAI1 (133245990): guanine nucleotide-binding protein G(i) subunit alpha [K04630]
* GNAS (133259475): guanine nucleotide-binding protein G(s) subunit alpha [K04632]
* 133259478: guanine nucleotide-binding protein G(s) subunit alpha [K04632]
* 133252724: guanine nucleotide-binding protein G(q) subunit alpha [K04634]
* CACNA1C (133248333): voltage-dependent calcium channel L type alpha-1C [K04850]
* CACNA1D (133235310): voltage-dependent calcium channel L type alpha-1D [K04851]
* CACNA1S (133228225): voltage-dependent calcium channel L type alpha-1S [K04857]
* CACNA2D3 (133235303): voltage-dependent calcium channel alpha-2/delta-3 [K04860]
* CACNG1 (133232996): voltage-dependent calcium channel gamma-1 [K04866]
* CACNG3 (133238398): voltage-dependent calcium channel gamma-3 [K04868]
* CACNG7 (133231037): voltage-dependent calcium channel gamma-7 [K04872]
* ITPR1 (133235182): inositol 1,4,5-triphosphate receptor type 1 [K04958]
* ITPR2 (133247993): inositol 1,4,5-triphosphate receptor type 2 [K04959]
* RYR1 (133230543): ryanodine receptor 1 [K04961]
* RYR2 (133240343): ryanodine receptor 2 [K04962]
* RYR3 (133256003): ryanodine receptor 3 [K04963]
* KCNJ2 (133232959): potassium inwardly-rectifying channel subfamily J member 2 [K04996]
* KCNJ3 (133259767): potassium inwardly-rectifying channel subfamily J member 3 [K04997]
* KCNJ5 (133241208): potassium inwardly-rectifying channel subfamily J member 5 [K04999]
* KCNJ9 (133238588): potassium inwardly-rectifying channel subfamily J member 9 [K05002]
* KCNJ12 (133232202): potassium inwardly-rectifying channel subfamily J member 12/18 [K05005]
* KCNJ14 (133230882): potassium inwardly-rectifying channel subfamily J member 14 [K05007]
* ACTG1 (133232765): actin beta/gamma 1 [K05692]
* ACTB (133238783): actin beta/gamma 1 [K05692]
* PLCB3 (133241372): phosphatidylinositol phospholipase C, beta [K05858; EC 3.1.4.11]
* PLCB2 (133256051): phosphatidylinositol phospholipase C, beta [K05858; EC 3.1.4.11]
* PLCB1 (133258896): phosphatidylinositol phospholipase C, beta [K05858; EC 3.1.4.11]
* PLCB4 (133258898): phosphatidylinositol phospholipase C, beta [K05858; EC 3.1.4.11]
* PPP3R2 (133253092): serine/threonine-protein phosphatase 2B regulatory subunit [K06268]
* PPP3R1 (133257231): serine/threonine-protein phosphatase 2B regulatory subunit [K06268]
* PPP1CC (133228825): serine/threonine-protein phosphatase PP1 catalytic subunit [K06269; EC 3.1.3.16]
* PPP1CA (133241533): serine/threonine-protein phosphatase PP1 catalytic subunit [K06269; EC 3.1.3.16]
* PPP1CB (133257280): serine/threonine-protein phosphatase PP1 catalytic subunit [K06269; EC 3.1.3.16]
* PPP1R12A (133247157): protein phosphatase 1 regulatory subunit 12A [K06270]
* PRKAA1 (133233645): 5'-AMP-activated protein kinase, catalytic alpha subunit [K07198; EC 2.7.11.31]
* PRKAA2 (133244528): 5'-AMP-activated protein kinase, catalytic alpha subunit [K07198; EC 2.7.11.31]
* PRKAB1 (133228845): 5'-AMP-activated protein kinase, regulatory beta subunit [K07199]
* PRKAB2 (133242775): 5'-AMP-activated protein kinase, regulatory beta subunit [K07199]
* PRKAG3 (133228992): 5'-AMP-activated protein kinase, regulatory gamma subunit [K07200]
* PRKAG2 (133246667): 5'-AMP-activated protein kinase, regulatory gamma subunit [K07200]
* PRKAG1 (133247444): 5'-AMP-activated protein kinase, regulatory gamma subunit [K07200]
* CAMKK2 (133228407): calcium/calmodulin-dependent protein kinase kinase 2 [K07359; EC 2.7.11.17]
* KRAS (133248006): GTPase KRas [K07827]
* NRAS (133243503): GTPase NRas [K07828]
* ADCY1 (133246280): adenylate cyclase 1 [K08041; EC 4.6.1.1]
* ADCY2 (133233764): adenylate cyclase 2 [K08042; EC 4.6.1.1]
* ADCY3 (133257352): adenylate cyclase 3 [K08043; EC 4.6.1.1]
* ADCY4 (133255752): adenylate cyclase 4 [K08044; EC 4.6.1.1]
* ADCY5 (133241582): adenylate cyclase 5 [K08045; EC 4.6.1.1]
* ADCY6 (133247454): adenylate cyclase 6 [K08046; EC 4.6.1.1]
* ADCY7 (133230152): adenylate cyclase 7 [K08047; EC 4.6.1.1]
* ADCY8 (133260332): adenylate cyclase 8 [K08048; EC 4.6.1.1]
* ADCY9 (133238190): adenylate cyclase 9 [K08049; EC 4.6.1.1]
* CAMK1G (133228163): calcium/calmodulin-dependent protein kinase I [K08794; EC 2.7.11.17]
* CAMK1 (133235157): calcium/calmodulin-dependent protein kinase I [K08794; EC 2.7.11.17]
* CAMK1D (133258947): calcium/calmodulin-dependent protein kinase I [K08794; EC 2.7.11.17]
* PTGS2 (133228103): prostaglandin-endoperoxide synthase 2 [K11987; EC 1.14.99.1]
* GUCY1A1 (133228685): guanylate cyclase soluble subunit alpha [K12318; EC 4.6.1.2]
* GUCY1A2 (133261687): guanylate cyclase soluble subunit alpha [K12318; EC 4.6.1.2]
* GUCY1B1 (133228683): guanylate cyclase soluble subunit beta [K12319; EC 4.6.1.2]
* MYL6B (133247713): myosin light chain 6 [K12751]
* MYL6 (133247718): myosin light chain 6 [K12751]
* NOS3 (133246648): nitric-oxide synthase, endothelial [K13242; EC 1.14.13.39]
* PLA2G4A (133228110): cytosolic phospholipase A2 [K16342; EC 3.1.1.4]
* PLA2G4B (133256098): cytosolic phospholipase A2 [K16342; EC 3.1.1.4]
* PLA2G4E (133256099): cytosolic phospholipase A2 [K16342; EC 3.1.1.4]
* PLA2G4D (133256108): cytosolic phospholipase A2 [K16342; EC 3.1.1.4]
* PLA2G4F (133256109): cytosolic phospholipase A2 [K16342; EC 3.1.1.4]
* NFATC2 (133259904): nuclear factor of activated T-cells, cytoplasmic 2 isoform X1 [K17332]
* NFATC3 (133230336): nuclear factor of activated T-cells, cytoplasmic 3 [K17333]
* NFATC4 (133255753): nuclear factor of activated T-cells, cytoplasmic 4 [K17334]
* ROCK2 (133257436): Rho-associated protein kinase 2 [K17388; EC 2.7.11.39]
* RGS2 (133227564): regulator of G-protein signaling 2 [K18154]
* PRKCB (133238399): classical protein kinase C beta type [K19662; EC 2.7.11.13]
* PRKCG (133231035): classical protein kinase C gamma type [K19663; EC 2.7.11.13]
* PIK3CG (133246044): phosphatidylinositol-4,5-bisphosphate 3-kinase catalytic subunit gamma [K21289; EC 2.7.1.153]
* PIK3R5 (133232065): phosphoinositide-3-kinase regulatory subunit 5/6 [K21290]
* PIK3R6 (133232067): phosphoinositide-3-kinase regulatory subunit 5/6 [K21290]
